protein O-mannosylation I (yeast) in Corynebacterium pseudopelargi
Subsystem of Corynebacterium-Pseudopelargi (paromita98/RECONSTRUCTION-OF-GENOME-SCALE-METABOLIC-MODEL), a genome-scale metabolic model of Corynebacterium pseudopelargi. It holds 3 reactions and 2 genes.

1. GDPmannose:dolichyl-phosphate O-beta-D-mannosyltransferase (rxn05918_c0), EC 2.4.1.83
   GDP-mannose + Dolichyl phosphate ⇌ GDP + Dolichyl phosphate D-mannose  (cytosol)
   Genes: NZ_CP033898_1_1231531_1232286

2. Dolichyl-phosphate-D-mannose:protein O-D-mannosyltransferase (rxn11590_c0), EC 2.4.1.109
   Dolichyl phosphate D-mannose + Protein serine ⇌ Dolichyl phosphate + O-D-Mannosylprotein  (cytosol)
   Genes: NZ_CP033898_1_1638163_1639608

3. Dolichyl-phosphate-D-mannose:protein O-D-mannosyltransferase (rxn06575_c0), EC 2.4.1.109
   Dolichyl phosphate + O-D-Mannosylprotein → H+ + Dolichyl phosphate D-mannose + Protein  (cytosol)
   Genes: NZ_CP033898_1_1638163_1639608

Genes: NZ_CP033898_1_1231531_1232286, NZ_CP033898_1_1638163_1639608